Prostaglandin biosynthesis in Oncorhynchus kisutch

Class: Lipid metabolism. Proteins placed by automatic annotation (unreviewed entries).

Member: prostaglandin-E synthase (EC 5.3.99.3). Genes: PTGES2 (A0A8C7K8I2)
  prostaglandin H2 = prostaglandin E2 [RHEA:12893]
  prostaglandin H2 = (12S)-hydroxy-(5Z,8E,10E)-heptadecatrienoate + malonaldehyde [RHEA:48644]
Member. Genes: PTGS2 (A0A8C7DT71)
  (9Z,12Z)-octadecadienoate + AH2 + O2 = (9R)-hydroxy-(10E,12Z)-octadecadienoate + A + H2O [RHEA:75447]
  (9Z,12Z)-octadecadienoate + AH2 + O2 = (13S)-hydroxy-(9Z,11E)-octadecadienoate + A + H2O [RHEA:75451]
  (9Z,12Z)-octadecadienoate + AH2 + O2 = (13R)-hydroxy-(9Z,11E)-octadecadienoate + A + H2O [RHEA:75455]
  (9Z,12Z)-octadecadienoate + AH2 + O2 = (9S)-hydroxy-(10E,12Z)-octadecadienoate + A + H2O [RHEA:75459]
Member. Genes: PTGS2 (A0A8C7E0X9), PTGS1 (A0A8C7HBZ7)
  (9Z,12Z)-octadecadienoate + AH2 + O2 = (9R)-hydroxy-(10E,12Z)-octadecadienoate + A + H2O [RHEA:75447]
  (9Z,12Z)-octadecadienoate + AH2 + O2 = (9S)-hydroxy-(10E,12Z)-octadecadienoate + A + H2O [RHEA:75459]
  (9Z,12Z)-octadecadienoate + AH2 + O2 = (13S)-hydroxy-(9Z,11E)-octadecadienoate + A + H2O [RHEA:75451]
  (9Z,12Z)-octadecadienoate + AH2 + O2 = (13R)-hydroxy-(9Z,11E)-octadecadienoate + A + H2O [RHEA:75455]
Member. Genes: PTGS2 (A0A8C7DUS0), PTGS1 (A0A8C7HAS7)
  (9Z,12Z)-octadecadienoate + AH2 + O2 = (13S)-hydroxy-(9Z,11E)-octadecadienoate + A + H2O [RHEA:75451]
  (9Z,12Z)-octadecadienoate + AH2 + O2 = (13R)-hydroxy-(9Z,11E)-octadecadienoate + A + H2O [RHEA:75455]
  (9Z,12Z)-octadecadienoate + AH2 + O2 = (9R)-hydroxy-(10E,12Z)-octadecadienoate + A + H2O [RHEA:75447]
  (9Z,12Z)-octadecadienoate + AH2 + O2 = (9S)-hydroxy-(10E,12Z)-octadecadienoate + A + H2O [RHEA:75459]
Member. Genes: PTGS2 (A0A8C7DVT1)
  (9Z,12Z)-octadecadienoate + AH2 + O2 = (13S)-hydroxy-(9Z,11E)-octadecadienoate + A + H2O [RHEA:75451]
  (9Z,12Z)-octadecadienoate + AH2 + O2 = (13R)-hydroxy-(9Z,11E)-octadecadienoate + A + H2O [RHEA:75455]
  (9Z,12Z)-octadecadienoate + AH2 + O2 = (9S)-hydroxy-(10E,12Z)-octadecadienoate + A + H2O [RHEA:75459]
  (9Z,12Z)-octadecadienoate + AH2 + O2 = (9R)-hydroxy-(10E,12Z)-octadecadienoate + A + H2O [RHEA:75447]
Member. Genes: PTGS1 (A0A8C7HCX9), PTGS2 (A0A8C7JAS1)
  (9Z,12Z)-octadecadienoate + AH2 + O2 = (9S)-hydroxy-(10E,12Z)-octadecadienoate + A + H2O [RHEA:75459]
  (9Z,12Z)-octadecadienoate + AH2 + O2 = (9R)-hydroxy-(10E,12Z)-octadecadienoate + A + H2O [RHEA:75447]
  (9Z,12Z)-octadecadienoate + AH2 + O2 = (13S)-hydroxy-(9Z,11E)-octadecadienoate + A + H2O [RHEA:75451]
  (9Z,12Z)-octadecadienoate + AH2 + O2 = (13R)-hydroxy-(9Z,11E)-octadecadienoate + A + H2O [RHEA:75455]
Member. Genes: PTGS2 (A0A8C7DSH7), PTGS1 (A0A8C7LP66)
  (9Z,12Z)-octadecadienoate + AH2 + O2 = (9S)-hydroxy-(10E,12Z)-octadecadienoate + A + H2O [RHEA:75459]
  (9Z,12Z)-octadecadienoate + AH2 + O2 = (13S)-hydroxy-(9Z,11E)-octadecadienoate + A + H2O [RHEA:75451]
  (9Z,12Z)-octadecadienoate + AH2 + O2 = (13R)-hydroxy-(9Z,11E)-octadecadienoate + A + H2O [RHEA:75455]
  (9Z,12Z)-octadecadienoate + AH2 + O2 = (9R)-hydroxy-(10E,12Z)-octadecadienoate + A + H2O [RHEA:75447]
Other members. Genes: PTGS1 (A0A8C7HB80), PTGES2 (A0A8C7KGJ9)
